Lipoprotein biosynthesis (diacylglyceryl transfer) in Allopontixanthobacter confluentis

Class: Protein modification. Proteins placed by automatic annotation (unreviewed entries).

Member: phosphatidylglycerol--prolipoprotein diacylglyceryl transferase (EC 2.5.1.145). Genes: lgt (GRI44_11920, A0A6L7GKQ4)
  L-cysteinyl-[prolipoprotein] + a 1,2-diacyl-sn-glycero-3-phospho-(1'-sn-glycerol) = an S-1,2-diacyl-sn-glyceryl-L-cysteinyl-[prolipoprotein] + sn-glycerol 1-phosphate + H(+) [RHEA:56712]
